Bostr.26527s0175 targets
Boechera stricta, PlantRegMap

Method: promoter scan with the factor's binding motif, no further support

Genes with the motif in their promoter (1699):
Bostr.2983s0077 Bostr.26527s0088 Bostr.26527s0056 Bostr.0146s0001 Bostr.3148s0272 Bostr.2902s0305 Bostr.26959s0260 Bostr.18351s0188 Bostr.7867s0716 Bostr.7867s1282 Bostr.2902s0330 Bostr.26833s0901 Bostr.30275s0266 Bostr.7128s0074 Bostr.26675s0003 Bostr.27991s0113 Bostr.7603s0001 Bostr.14419s0026 Bostr.13158s0066 Bostr.26833s0240 Bostr.26675s0136 Bostr.7903s0071 Bostr.0556s0115 Bostr.19424s0967 Bostr.23794s0133
Bostr.20129s0289 Bostr.7128s0701 Bostr.3148s0180 Bostr.14419s0014 Bostr.2128s0084 Bostr.0568s0112 Bostr.29044s0108 Bostr.24513s0204 Bostr.2570s0241 Bostr.25219s0370 Bostr.23794s0135 Bostr.6192s0001 Bostr.0568s0159 Bostr.13083s0027 Bostr.0568s0530 Bostr.7128s0284 Bostr.23794s0741 Bostr.17775s0018 Bostr.23794s0067 Bostr.29827s0292 Bostr.20129s0382 Bostr.3148s0217 Bostr.13129s0151 Bostr.6192s0003 Bostr.7867s1495
Bostr.3877s0059 Bostr.19424s0116 Bostr.3148s0278 Bostr.25993s0434 Bostr.24513s0094 Bostr.19272s0002 Bostr.13671s0123 Bostr.13404s0083 Bostr.25993s0445 Bostr.2902s0101 Bostr.22252s0219 Bostr.6251s0054 Bostr.2983s0168 Bostr.0556s0135 Bostr.20129s0199 Bostr.7128s0368 Bostr.24513s0176 Bostr.26833s0825 Bostr.19424s1092 Bostr.25993s0058 Bostr.0597s0029 Bostr.19424s0483 Bostr.14419s0020 Bostr.5763s0064 Bostr.7128s0335
Bostr.8819s0021 Bostr.28243s0011 Bostr.26833s0769 Bostr.0697s0045 Bostr.0568s0525 Bostr.26675s0060 Bostr.20129s0395 Bostr.0556s0745 Bostr.25219s0409 Bostr.25993s0291 Bostr.0899s0004 Bostr.3148s0190 Bostr.0597s0208 Bostr.10040s0069 Bostr.16335s0007 Bostr.7128s0697 Bostr.0597s0075 Bostr.30275s0360 Bostr.0556s0003 Bostr.10040s0195 Bostr.20129s0042 Bostr.20129s0089 Bostr.26959s0053 Bostr.20129s0198 Bostr.7867s1157
Bostr.18473s0126 Bostr.13671s0474 Bostr.5022s0033 Bostr.0568s0440 Bostr.5022s0047 Bostr.28243s0001 Bostr.2199s0051 Bostr.25993s0179 Bostr.7867s0247 Bostr.3640s0064 Bostr.26833s0942 Bostr.29246s0009 Bostr.18813s0002 Bostr.4267s0001 Bostr.30275s0395 Bostr.29827s0059 Bostr.7867s1182 Bostr.3148s0241 Bostr.26959s0061 Bostr.9600s0025 Bostr.25993s0166 Bostr.24340s0011 Bostr.7128s0545 Bostr.25219s0280 Bostr.30275s0016
Bostr.13158s0079 Bostr.7867s0517 Bostr.19424s0426 Bostr.6251s0063 Bostr.19424s1110 Bostr.0941s0001 Bostr.20129s0166 Bostr.26833s0020 Bostr.19424s0398 Bostr.25272s0001 Bostr.0568s0005 Bostr.18351s0179 Bostr.2128s0091 Bostr.20903s0167 Bostr.29827s0082 Bostr.18351s0373 Bostr.25219s0222 Bostr.12659s0033 Bostr.10273s0157 Bostr.19424s0169 Bostr.10058s0052 Bostr.2647s0001 Bostr.12722s0003 Bostr.19424s0367 Bostr.24513s0179
Bostr.24513s0093 Bostr.7867s0230 Bostr.3148s0183 Bostr.29344s0015 Bostr.2570s0333 Bostr.3288s0171 Bostr.26833s0726 Bostr.7867s0292 Bostr.10273s0164 Bostr.27895s0072 Bostr.23794s0616 Bostr.3640s0150 Bostr.30275s0467 Bostr.25219s0442 Bostr.7867s0935 Bostr.13158s0008 Bostr.26675s0238 Bostr.26675s0297 Bostr.3359s0086 Bostr.2570s0084 Bostr.27991s0172 Bostr.25993s0035 Bostr.2392s0031 Bostr.26675s0059 Bostr.26959s0384
Bostr.15654s0012 Bostr.8111s0007 Bostr.15697s0451 Bostr.23794s0511 Bostr.25494s0025 Bostr.13129s0423 Bostr.26326s0024 Bostr.19424s0915 Bostr.15774s0143 Bostr.19424s0543 Bostr.22391s0001 Bostr.10040s0123 Bostr.15654s0080 Bostr.25993s0399 Bostr.30275s0122 Bostr.24399s0045 Bostr.12302s0160 Bostr.12302s0127 Bostr.10199s0051 Bostr.0568s0479 Bostr.25993s0323 Bostr.7903s0161 Bostr.19424s0368 Bostr.28625s0031 Bostr.0568s0520
Bostr.7867s1283 Bostr.2570s0192 Bostr.28625s0127 Bostr.15654s0005 Bostr.0597s0021 Bostr.15774s0218 Bostr.7867s1189 Bostr.7128s0285 Bostr.10040s0063 Bostr.26675s0318 Bostr.0568s0034 Bostr.10040s0060 Bostr.13129s0487 Bostr.19424s0779 Bostr.18473s0166 Bostr.7867s0448 Bostr.13175s0002 Bostr.23794s0692 Bostr.26959s0333 Bostr.19424s0641 Bostr.25993s0184 Bostr.7867s1173 Bostr.3288s0018 Bostr.6251s0082 Bostr.7867s1145
Bostr.29223s0070 Bostr.27991s0088 Bostr.2902s0034 Bostr.26833s0282 Bostr.20129s0394 Bostr.26675s0322 Bostr.19427s0034 Bostr.12659s0034 Bostr.23794s0083 Bostr.7867s0755 Bostr.5763s0039 Bostr.30275s0281 Bostr.21942s0002 Bostr.22252s0085 Bostr.2983s0069 Bostr.13129s0425 Bostr.10058s0009 Bostr.19424s0102 Bostr.8819s0177 Bostr.15774s0104 Bostr.0124s0116 Bostr.7867s0296 Bostr.7128s0549 Bostr.9638s0052 Bostr.23794s0483
Bostr.13129s0028 Bostr.13158s0299 Bostr.13129s0072 Bostr.7200s0172 Bostr.18351s0107 Bostr.26326s0070 Bostr.25463s0129 Bostr.22157s0132 Bostr.14419s0071 Bostr.23794s0460 Bostr.15697s0105 Bostr.10040s0303 Bostr.12645s0008 Bostr.2983s0180 Bostr.10199s0113 Bostr.2902s0103 Bostr.7305s0079 Bostr.3288s0045 Bostr.26326s0178 Bostr.20505s0004 Bostr.7867s1060 Bostr.0556s0478 Bostr.9638s0058 Bostr.0568s0336 Bostr.19424s0816
Bostr.7128s0273 Bostr.19424s0920 Bostr.13158s0320 Bostr.5022s0030 Bostr.26527s0005 Bostr.2618s0024 Bostr.13129s0317 Bostr.19424s1124 Bostr.7603s0002 Bostr.7867s0863 Bostr.2983s0222 Bostr.2570s0081 Bostr.15774s0196 Bostr.15774s0337 Bostr.26833s0964 Bostr.20903s0153 Bostr.5022s0050 Bostr.22157s0002 Bostr.25219s0258 Bostr.22252s0152 Bostr.18351s0234 Bostr.12659s0069 Bostr.26527s0044 Bostr.22252s0037 Bostr.7200s0189
Bostr.23794s0770 Bostr.0568s0289 Bostr.20129s0100 Bostr.26527s0173 Bostr.0556s0620 Bostr.22252s0038 Bostr.8819s0024 Bostr.23794s0755 Bostr.7128s0182 Bostr.20903s0161 Bostr.10689s0083 Bostr.11793s0015 Bostr.25219s0193 Bostr.23794s0312 Bostr.7903s0057 Bostr.13158s0338 Bostr.16335s0020 Bostr.2902s0379 Bostr.13671s0110 Bostr.12659s0178 Bostr.9741s0010 Bostr.23794s0614 Bostr.2837s0001 Bostr.30275s0130 Bostr.18351s0051
Bostr.30275s0268 Bostr.25219s0093 Bostr.15774s0032 Bostr.25542s0163 Bostr.18473s0308 Bostr.12659s0228 Bostr.2199s0034 Bostr.20055s0064 Bostr.0124s0111 Bostr.26527s0117 Bostr.5342s0007 Bostr.19424s1073 Bostr.3148s0118 Bostr.7867s0441 Bostr.30275s0254 Bostr.2618s0013 Bostr.26833s0376 Bostr.13158s0339 Bostr.5022s0105 Bostr.29246s0004 Bostr.15697s0253 Bostr.9638s0072 Bostr.10040s0122 Bostr.21942s0008 Bostr.6251s0042
Bostr.26675s0027 Bostr.23997s0026 Bostr.13158s0309 Bostr.7867s1619 Bostr.26527s0008 Bostr.12302s0158 Bostr.23794s0218 Bostr.26833s0120 Bostr.23794s0496 Bostr.0556s0487 Bostr.10273s0323 Bostr.24399s0008 Bostr.28243s0048 Bostr.26833s0447 Bostr.6758s0033 Bostr.20129s0513 Bostr.0568s0441 Bostr.26527s0401 Bostr.23794s0177 Bostr.7867s1381 Bostr.18473s0315 Bostr.26675s0042 Bostr.7867s0723 Bostr.14216s0003 Bostr.19424s0673
Bostr.25993s0343 Bostr.0697s0027 Bostr.7867s1570 Bostr.25219s0339 Bostr.0568s0285 Bostr.7867s0544 Bostr.12659s0130 Bostr.7867s0951 Bostr.20129s0057 Bostr.3288s0026 Bostr.10040s0133 Bostr.13671s0026 Bostr.25993s0153 Bostr.25993s0373 Bostr.19424s0642 Bostr.7903s0083 Bostr.26527s0281 Bostr.20129s0130 Bostr.15774s0013 Bostr.19424s0940 Bostr.21554s0003 Bostr.0597s0050 Bostr.26833s0749 Bostr.25993s0027 Bostr.27895s0047
Bostr.1460s0203 Bostr.2570s0073 Bostr.28625s0189 Bostr.10040s0145 Bostr.3359s0170 Bostr.29827s0288 Bostr.18473s0002 Bostr.25219s0416 Bostr.7903s0037 Bostr.28794s0021 Bostr.3288s0075 Bostr.30275s0296 Bostr.13404s0026 Bostr.1040s0066 Bostr.26675s0430 Bostr.2021s0115 Bostr.26959s0131 Bostr.26326s0118 Bostr.28625s0077 Bostr.25993s0257 Bostr.25542s0214 Bostr.24513s0011 Bostr.29827s0193 Bostr.6758s0082 Bostr.10199s0133
Bostr.14419s0025 Bostr.26675s0021 Bostr.2902s0167 Bostr.1040s0055 Bostr.13208s0006 Bostr.20055s0026 Bostr.7200s0034 Bostr.1153s0001 Bostr.22252s0140 Bostr.26959s0369 Bostr.0568s0562 Bostr.28625s0239 Bostr.10199s0140 Bostr.29827s0026 Bostr.15697s0153 Bostr.23794s0728 Bostr.3148s0056 Bostr.26833s0664 Bostr.15774s0153 Bostr.14511s0001 Bostr.2021s0117 Bostr.7200s0093 Bostr.26675s0435 Bostr.14547s0019 Bostr.26959s0180
Bostr.2902s0001 Bostr.12645s0014 Bostr.26833s0355 Bostr.13175s0075 Bostr.19427s0044 Bostr.0568s0009 Bostr.2902s0049 Bostr.13175s0019 Bostr.13129s0271 Bostr.26527s0156 Bostr.13671s0391 Bostr.0568s0095 Bostr.18351s0255 Bostr.25993s0061 Bostr.20055s0057 Bostr.15774s0352 Bostr.19424s0473 Bostr.7867s0072 Bostr.7867s0939 Bostr.30275s0180 Bostr.25542s0061 Bostr.22252s0092 Bostr.2902s0107 Bostr.12645s0002 Bostr.19046s0023
Bostr.18351s0036 Bostr.7867s1621 Bostr.29044s0027 Bostr.13158s0274 Bostr.0556s0085 Bostr.25542s0037 Bostr.10040s0079 Bostr.2199s0027 Bostr.22252s0317 Bostr.22252s0022 Bostr.25542s0123 Bostr.20505s0050 Bostr.26833s0907 Bostr.0556s0773 Bostr.7867s1118 Bostr.5342s0010 Bostr.21942s0010 Bostr.23794s0310 Bostr.12722s0008 Bostr.23794s0130 Bostr.25993s0407 Bostr.1460s0199 Bostr.15654s0040 Bostr.7128s0655 Bostr.13129s0062
Bostr.11568s0028 Bostr.9345s0021 Bostr.6864s0238 Bostr.13129s0048 Bostr.20903s0098 Bostr.25219s0564 Bostr.0556s0339 Bostr.10273s0388 Bostr.26675s0298 Bostr.19424s0083 Bostr.7867s1062 Bostr.28574s0001 Bostr.25219s0010 Bostr.29223s0046 Bostr.9935s0001 Bostr.10689s0093 Bostr.0556s0568 Bostr.1460s0022 Bostr.13944s0002 Bostr.25219s0245 Bostr.0697s0050 Bostr.28625s0095 Bostr.9345s0048 Bostr.2021s0059 Bostr.15697s0162
Bostr.12659s0404 Bostr.10040s0201 Bostr.22157s0088 Bostr.26675s0336 Bostr.25219s0162 Bostr.25219s0335 Bostr.20505s0192 Bostr.6864s0003 Bostr.22252s0119 Bostr.10089s0007 Bostr.27991s0114 Bostr.0556s0270 Bostr.3359s0136 Bostr.25993s0235 Bostr.7867s1166 Bostr.26675s0350 Bostr.18351s0436 Bostr.25993s0424 Bostr.26527s0245 Bostr.25463s0108 Bostr.10273s0411 Bostr.0124s0179 Bostr.25219s0322 Bostr.2902s0253 Bostr.26959s0032
Bostr.30057s0004 Bostr.28625s0010 Bostr.18473s0149 Bostr.19424s1161 Bostr.11793s0097 Bostr.8819s0056 Bostr.7200s0152 Bostr.26675s0025 Bostr.26527s0291 Bostr.29044s0008 Bostr.25375s0011 Bostr.9638s0042 Bostr.0597s0169 Bostr.26675s0417 Bostr.0568s0196 Bostr.29268s0003 Bostr.25463s0360 Bostr.8819s0079 Bostr.26833s0203 Bostr.23794s0569 Bostr.12302s0162 Bostr.13158s0272 Bostr.26675s0246 Bostr.20129s0277 Bostr.3288s0109
Bostr.13129s0355 Bostr.10273s0349 Bostr.5325s0043 Bostr.0124s0049 Bostr.20505s0186 Bostr.20505s0132 Bostr.19424s0588 Bostr.19424s0834 Bostr.19424s0173 Bostr.7128s0495 Bostr.2570s0194 Bostr.26959s0113 Bostr.25219s0247 Bostr.26326s0151 Bostr.25463s0231 Bostr.22252s0355 Bostr.26833s0375 Bostr.0124s0135 Bostr.7867s1393 Bostr.19424s0277 Bostr.4575s0001 Bostr.7867s0954 Bostr.19424s0028 Bostr.2902s0196 Bostr.0568s0513
Bostr.25463s0272 Bostr.12659s0235 Bostr.0597s0161 Bostr.25219s0046 Bostr.18115s0001 Bostr.13175s0071 Bostr.20129s0381 Bostr.7200s0076 Bostr.13083s0062 Bostr.23794s0095 Bostr.18473s0086 Bostr.3148s0052 Bostr.26326s0050 Bostr.20505s0149 Bostr.28625s0139 Bostr.25993s0274 Bostr.7200s0010 Bostr.10058s0039 Bostr.26833s0536 Bostr.25993s0148 Bostr.26675s0054 Bostr.24513s0112 Bostr.10273s0162 Bostr.25375s0031 Bostr.10273s0275
Bostr.7867s0216 Bostr.6864s0089 Bostr.19424s0885 Bostr.2128s0144 Bostr.7867s1226 Bostr.0556s0302 Bostr.19424s0765 Bostr.12659s0142 Bostr.9638s0097 Bostr.2128s0109 Bostr.6251s0141 Bostr.25219s0438 Bostr.0568s0341 Bostr.11793s0123 Bostr.20129s0038 Bostr.8819s0178 Bostr.7867s1308 Bostr.26527s0376 Bostr.2128s0119 Bostr.28625s0236 Bostr.25993s0503 Bostr.19424s0879 Bostr.11793s0063 Bostr.5022s0085 Bostr.26527s0163
Bostr.13158s0319 Bostr.20129s0411 Bostr.7867s0279 Bostr.10064s0061 Bostr.10058s0046 Bostr.15697s0389 Bostr.19424s0919 Bostr.26527s0447 Bostr.23794s0617 Bostr.26527s0179 Bostr.24340s0003 Bostr.20889s0001 Bostr.7128s0653 Bostr.0597s0098 Bostr.10058s0049 Bostr.5022s0079 Bostr.21554s0015 Bostr.3359s0116 Bostr.2570s0051 Bostr.10273s0276 Bostr.27991s0157 Bostr.29827s0293 Bostr.21554s0010 Bostr.3288s0103 Bostr.5022s0162
Bostr.7867s0369 Bostr.11793s0089 Bostr.20903s0032 Bostr.23794s0544 Bostr.2570s0174 Bostr.25219s0528 Bostr.26833s0442 Bostr.7867s1476 Bostr.25375s0043 Bostr.2902s0037 Bostr.25219s0054 Bostr.25463s0103 Bostr.7867s0721 Bostr.4485s0012 Bostr.20129s0518 Bostr.15860s0006 Bostr.0556s0488 Bostr.18473s0392 Bostr.29044s0042 Bostr.23794s0504 Bostr.13129s0479 Bostr.11793s0082 Bostr.19424s1132 Bostr.26675s0055 Bostr.5763s0031
Bostr.18351s0222 Bostr.28625s0242 Bostr.9638s0055 Bostr.18351s0342 Bostr.26527s0142 Bostr.13129s0145 Bostr.0568s0181 Bostr.3640s0080 Bostr.29246s0025 Bostr.26326s0155 Bostr.13129s0095 Bostr.20129s0321 Bostr.25542s0088 Bostr.0597s0099 Bostr.20903s0041 Bostr.5325s0049 Bostr.2902s0236 Bostr.20129s0286 Bostr.7305s0038 Bostr.7128s0150 Bostr.13671s0183 Bostr.2021s0112 Bostr.19424s0386 Bostr.25219s0501 Bostr.19424s0531
Bostr.26833s0849 Bostr.29044s0023 Bostr.13129s0356 Bostr.23794s0192 Bostr.6053s0001 Bostr.26833s0280 Bostr.7867s0752 Bostr.3279s0021 Bostr.26833s0643 Bostr.0556s0597 Bostr.28625s0290 Bostr.16335s0047 Bostr.0568s0489 Bostr.22252s0356 Bostr.13129s0164 Bostr.22157s0158 Bostr.27991s0050 Bostr.5022s0089 Bostr.7867s1117 Bostr.20505s0001 Bostr.1774s0033 Bostr.0124s0099 Bostr.26675s0219 Bostr.4824s0015 Bostr.12659s0344
Bostr.18473s0170 Bostr.18473s0028 Bostr.10040s0147 Bostr.24513s0212 Bostr.15774s0133 Bostr.26959s0350 Bostr.5325s0112 Bostr.18473s0124 Bostr.25993s0389 Bostr.7903s0141 Bostr.0556s0210 Bostr.25542s0204 Bostr.2618s0027 Bostr.29827s0069 Bostr.6864s0099 Bostr.2618s0063 Bostr.7903s0084 Bostr.20129s0375 Bostr.26833s0146 Bostr.7867s1563 Bostr.2983s0135 Bostr.16335s0059 Bostr.3359s0088 Bostr.25219s0077 Bostr.25463s0180
Bostr.27991s0156 Bostr.9544s0001 Bostr.13083s0068 Bostr.1460s0075 Bostr.3359s0048 Bostr.13129s0070 Bostr.6864s0167 Bostr.2392s0004 Bostr.23794s0012 Bostr.10199s0104 Bostr.0568s0457 Bostr.3640s0058 Bostr.0568s0071 Bostr.19424s1053 Bostr.2618s0056 Bostr.10040s0040 Bostr.10273s0146 Bostr.2902s0047 Bostr.13158s0273 Bostr.7200s0162 Bostr.0568s0511 Bostr.25542s0070 Bostr.25219s0241 Bostr.10058s0053 Bostr.3148s0080
Bostr.23794s0531 Bostr.26833s0603 Bostr.10273s0407 Bostr.7867s0698 Bostr.0597s0156 Bostr.3148s0027 Bostr.26833s0469 Bostr.12659s0183 Bostr.7867s1094 Bostr.7200s0077 Bostr.7867s0608 Bostr.0556s0219 Bostr.15774s0079 Bostr.26959s0420 Bostr.10273s0362 Bostr.18473s0377 Bostr.0124s0047 Bostr.26833s0535 Bostr.25542s0226 Bostr.29827s0065 Bostr.3148s0270 Bostr.13129s0287 Bostr.2618s0025 Bostr.9638s0007 Bostr.29505s0022
Bostr.25849s0019 Bostr.18473s0346 Bostr.19424s0375 Bostr.0568s0184 Bostr.26959s0056 Bostr.3148s0167 Bostr.29246s0015 Bostr.19424s0477 Bostr.26675s0374 Bostr.2199s0004 Bostr.2392s0013 Bostr.19424s0905 Bostr.7867s0697 Bostr.19424s0044 Bostr.30275s0382 Bostr.19424s0484 Bostr.25993s0335 Bostr.19424s0541 Bostr.28243s0070 Bostr.13404s0065 Bostr.18351s0115 Bostr.25219s0272 Bostr.29223s0186 Bostr.3148s0214 Bostr.0556s0235
Bostr.19424s0013 Bostr.8819s0047 Bostr.20129s0525 Bostr.13671s0473 Bostr.20505s0189 Bostr.0568s0412 Bostr.0568s0574 Bostr.0556s0231 Bostr.23794s0363 Bostr.7867s1564 Bostr.13158s0248 Bostr.28625s0140 Bostr.7867s1204 Bostr.0556s0728 Bostr.13671s0147 Bostr.0568s0347 Bostr.20505s0119 Bostr.12938s0007 Bostr.26527s0293 Bostr.7867s0377 Bostr.5022s0032 Bostr.25219s0366 Bostr.16335s0039 Bostr.15654s0002 Bostr.9345s0069
Bostr.0556s0712 Bostr.2983s0006 Bostr.7867s0198 Bostr.19424s0671 Bostr.26675s0191 Bostr.20055s0079 Bostr.15774s0262 Bostr.26959s0241 Bostr.21424s0001 Bostr.30057s0017 Bostr.0568s0535 Bostr.23794s0387 Bostr.20129s0451 Bostr.20129s0050 Bostr.2128s0056 Bostr.20129s0242 Bostr.9345s0018 Bostr.25147s0001 Bostr.23794s0740 Bostr.13208s0017 Bostr.25993s0259 Bostr.10273s0248 Bostr.0556s0348 Bostr.25993s0217 Bostr.26833s0074
Bostr.30275s0262 Bostr.0124s0162 Bostr.19424s0692 Bostr.10040s0019 Bostr.4824s0003 Bostr.29223s0043 Bostr.7128s0459 Bostr.23794s0471 Bostr.20903s0091 Bostr.26833s0505 Bostr.0568s0276 Bostr.10040s0115 Bostr.11793s0022 Bostr.7903s0020 Bostr.18351s0276 Bostr.19424s0164 Bostr.2021s0114 Bostr.15654s0067 Bostr.14419s0074 Bostr.7128s0073 Bostr.26675s0085 Bostr.22252s0106 Bostr.2902s0038 Bostr.23172s0001 Bostr.7128s0319
Bostr.24513s0205 Bostr.15774s0025 Bostr.15697s0127 Bostr.27991s0009 Bostr.15774s0139 Bostr.19424s1024 Bostr.19424s1122 Bostr.5022s0046 Bostr.7867s0294 Bostr.25219s0471 Bostr.0568s0383 Bostr.13671s0347 Bostr.24513s0149 Bostr.23794s0395 Bostr.22252s0366 Bostr.25219s0003 Bostr.0124s0028 Bostr.2570s0106 Bostr.2983s0150 Bostr.13671s0427 Bostr.25993s0036 Bostr.5022s0100 Bostr.2902s0317 Bostr.20129s0520 Bostr.14547s0031
Bostr.20129s0180 Bostr.29044s0090 Bostr.25993s0303 Bostr.0568s0382 Bostr.7867s0987 Bostr.20129s0193 Bostr.7200s0104 Bostr.23794s0418 Bostr.26326s0016 Bostr.19424s0139 Bostr.19424s0546 Bostr.13129s0427 Bostr.10273s0093 Bostr.13671s0375 Bostr.2902s0122 Bostr.7128s0539 Bostr.7867s0870 Bostr.24513s0057 Bostr.29223s0034 Bostr.19424s0690 Bostr.26959s0357 Bostr.0568s0271 Bostr.19424s0249 Bostr.25993s0138 Bostr.7867s0699
Bostr.0597s0013 Bostr.7867s1053 Bostr.7867s1008 Bostr.1460s0112 Bostr.6864s0025 Bostr.19424s0213 Bostr.26833s0219 Bostr.22252s0251 Bostr.20903s0108 Bostr.5022s0057 Bostr.10040s0249 Bostr.0556s0507 Bostr.14419s0056 Bostr.0568s0368 Bostr.16335s0048 Bostr.26675s0203 Bostr.13671s0004 Bostr.20505s0120 Bostr.28625s0193 Bostr.13129s0198 Bostr.7200s0110 Bostr.22252s0318 Bostr.0597s0139 Bostr.20129s0371 Bostr.3148s0220
Bostr.25542s0183 Bostr.7128s0349 Bostr.20129s0374 Bostr.15774s0290 Bostr.18473s0088 Bostr.7903s0091 Bostr.7867s1234 Bostr.26833s0925 Bostr.0556s0076 Bostr.9017s0010 Bostr.28243s0026 Bostr.7867s1472 Bostr.0568s0083 Bostr.13129s0387 Bostr.7867s0382 Bostr.18473s0247 Bostr.0568s0171 Bostr.19424s0786 Bostr.0568s0516 Bostr.10199s0159 Bostr.2902s0255 Bostr.25219s0011 Bostr.7128s0456 Bostr.23794s0195 Bostr.25494s0037
Bostr.19424s0339 Bostr.7200s0046 Bostr.2618s0054 Bostr.20903s0166 Bostr.1460s0149 Bostr.19424s0693 Bostr.6251s0093 Bostr.7200s0027 Bostr.7867s1275 Bostr.9638s0010 Bostr.26527s0306 Bostr.26833s0638 Bostr.9600s0046 Bostr.25219s0380 Bostr.8819s0082 Bostr.18473s0277 Bostr.1460s0159 Bostr.6864s0046 Bostr.25219s0534 Bostr.15697s0178 Bostr.22252s0364 Bostr.18473s0168 Bostr.5325s0048 Bostr.13671s0221 Bostr.0697s0096
Bostr.10199s0027 Bostr.23794s0840 Bostr.0556s0374 Bostr.25463s0195 Bostr.23794s0097 Bostr.2570s0283 Bostr.22252s0122 Bostr.15774s0073 Bostr.10040s0203 Bostr.25570s0013 Bostr.18351s0129 Bostr.29514s0008 Bostr.6758s0076 Bostr.4825s0009 Bostr.7867s1110 Bostr.20505s0174 Bostr.30275s0239 Bostr.3288s0048 Bostr.9638s0102 Bostr.7903s0058 Bostr.2902s0092 Bostr.28243s0064 Bostr.13129s0030 Bostr.6769s0003 Bostr.13671s0404
Bostr.26833s0732 Bostr.7128s0639 Bostr.25463s0052 Bostr.24399s0007 Bostr.12659s0244 Bostr.20129s0165 Bostr.1460s0029 Bostr.12302s0046 Bostr.2983s0210 Bostr.13158s0093 Bostr.25570s0019 Bostr.25993s0185 Bostr.19424s0566 Bostr.30275s0176 Bostr.7867s1299 Bostr.26833s0486 Bostr.29514s0042 Bostr.25375s0040 Bostr.7867s0796 Bostr.5022s0007 Bostr.10273s0296 Bostr.13129s0488 Bostr.13129s0236 Bostr.12659s0239 Bostr.23794s0698
Bostr.1460s0182 Bostr.6864s0255 Bostr.26675s0177 Bostr.17775s0027 Bostr.28625s0163 Bostr.12659s0179 Bostr.7128s0418 Bostr.24513s0157 Bostr.26959s0137 Bostr.0597s0026 Bostr.7867s0069 Bostr.14547s0017 Bostr.18351s0275 Bostr.18351s0443 Bostr.30057s0074 Bostr.16335s0010 Bostr.11774s0006 Bostr.6864s0210 Bostr.2570s0304 Bostr.20903s0105 Bostr.13129s0141 Bostr.2902s0067 Bostr.18473s0162 Bostr.13671s0369 Bostr.24513s0080
Bostr.18351s0170 Bostr.8819s0094 Bostr.2983s0137 Bostr.3877s0014 Bostr.26527s0014 Bostr.10064s0034 Bostr.28625s0034 Bostr.2902s0395 Bostr.0556s0404 Bostr.7867s0748 Bostr.7128s0447 Bostr.19424s0221 Bostr.23327s0001 Bostr.22252s0031 Bostr.12302s0069 Bostr.17775s0014 Bostr.25494s0045 Bostr.0597s0012 Bostr.23794s0739 Bostr.30275s0188 Bostr.23794s0179 Bostr.18351s0041 Bostr.7867s0378 Bostr.0568s0365 Bostr.23794s0818
Bostr.20129s0363 Bostr.2570s0252 Bostr.22252s0130 Bostr.6251s0132 Bostr.0697s0144 Bostr.29827s0138 Bostr.24513s0081 Bostr.20129s0526 Bostr.0556s0786 Bostr.2983s0185 Bostr.5763s0089 Bostr.25542s0162 Bostr.0697s0044 Bostr.10040s0274 Bostr.10273s0348 Bostr.10689s0040 Bostr.2128s0050 Bostr.23794s0503 Bostr.15774s0173 Bostr.12659s0264 Bostr.26833s0914 Bostr.13175s0049 Bostr.7128s0223 Bostr.26833s0073 Bostr.3359s0092
Bostr.18473s0248 Bostr.20505s0024 Bostr.10199s0150 Bostr.7867s1056 Bostr.19424s1084 Bostr.3148s0113 Bostr.10040s0004 Bostr.12911s0002 Bostr.26833s0801 Bostr.23794s0779 Bostr.19424s0643 Bostr.7128s0613 Bostr.22252s0334 Bostr.29505s0038 Bostr.22252s0110 Bostr.7867s1261 Bostr.8819s0176 Bostr.4982s0002 Bostr.13671s0430 Bostr.15774s0268 Bostr.5022s0118 Bostr.13671s0438 Bostr.13129s0450 Bostr.25993s0590 Bostr.2570s0203
Bostr.10689s0125 Bostr.19424s0311 Bostr.20129s0479 Bostr.19424s0086 Bostr.0568s0236 Bostr.29514s0041 Bostr.25219s0135 Bostr.19424s0108 Bostr.10975s0001 Bostr.0597s0097 Bostr.7200s0059 Bostr.27991s0105 Bostr.26833s0827 Bostr.25993s0118 Bostr.0556s0525 Bostr.7200s0032 Bostr.6864s0184 Bostr.25463s0314 Bostr.1040s0007 Bostr.13158s0108 Bostr.13158s0157 Bostr.2570s0182 Bostr.23794s0108 Bostr.18351s0216 Bostr.2128s0016
Bostr.18473s0269 Bostr.30275s0438 Bostr.3148s0249 Bostr.20129s0471 Bostr.6251s0096 Bostr.0556s0486 Bostr.25219s0233 Bostr.3288s0034 Bostr.3359s0007 Bostr.25993s0086 Bostr.26833s0509 Bostr.30275s0389 Bostr.25453s0002 Bostr.28625s0129 Bostr.7867s0662 Bostr.2570s0090 Bostr.19424s0344 Bostr.0556s0453 Bostr.19046s0038 Bostr.8705s0013 Bostr.3148s0019 Bostr.6758s0061 Bostr.7128s0594 Bostr.28625s0078 Bostr.2199s0015
Bostr.6251s0145 Bostr.25993s0300 Bostr.15697s0154 Bostr.30275s0341 Bostr.7867s1017 Bostr.13175s0057 Bostr.17775s0017 Bostr.25463s0082 Bostr.15697s0416 Bostr.0568s0143 Bostr.25219s0529 Bostr.19424s0782 Bostr.2983s0060 Bostr.1460s0028 Bostr.15774s0308 Bostr.26326s0011 Bostr.15774s0245 Bostr.24513s0113 Bostr.26959s0344 Bostr.7867s0978 Bostr.7867s0555 Bostr.25993s0117 Bostr.26833s0028 Bostr.26833s0950 Bostr.25463s0068
Bostr.1460s0150 Bostr.26833s0899 Bostr.26833s0234 Bostr.7867s0255 Bostr.25993s0298 Bostr.0556s0353 Bostr.18473s0167 Bostr.0556s0325 Bostr.20505s0150 Bostr.20129s0330 Bostr.15774s0190 Bostr.26675s0026 Bostr.0568s0558 Bostr.20129s0147 Bostr.6251s0167 Bostr.15697s0085 Bostr.23794s0651 Bostr.22252s0361 Bostr.26833s0013 Bostr.0124s0061 Bostr.13944s0001 Bostr.20129s0282 Bostr.25542s0200 Bostr.15774s0055 Bostr.18351s0171
Bostr.26959s0026 Bostr.15774s0165 Bostr.26833s0808 Bostr.29044s0031 Bostr.9600s0010 Bostr.30275s0489 Bostr.3640s0027 Bostr.6758s0006 Bostr.26527s0342 Bostr.26833s0467 Bostr.0556s0397 Bostr.0597s0168 Bostr.0568s0105 Bostr.29827s0146 Bostr.13129s0366 Bostr.6864s0057 Bostr.12659s0378 Bostr.15697s0415 Bostr.18351s0024 Bostr.22252s0336 Bostr.5325s0061 Bostr.13129s0152 Bostr.27991s0010 Bostr.11793s0023 Bostr.10199s0071
Bostr.20129s0084 Bostr.26833s0482 Bostr.25993s0596 Bostr.28625s0204 Bostr.1460s0160 Bostr.28625s0218 Bostr.13129s0054 Bostr.6251s0024 Bostr.0597s0184 Bostr.4824s0054 Bostr.6251s0008 Bostr.0568s0192 Bostr.2983s0184 Bostr.18351s0357 Bostr.13129s0468 Bostr.6192s0008 Bostr.0556s0747 Bostr.23794s0042 Bostr.13671s0182 Bostr.3640s0142 Bostr.25542s0165 Bostr.2983s0225 Bostr.25993s0142 Bostr.20129s0120 Bostr.15697s0036
Bostr.26527s0276 Bostr.26959s0432 Bostr.13404s0032 Bostr.7867s0493 Bostr.0568s0235 Bostr.7200s0023 Bostr.7867s0739 Bostr.7867s1379 Bostr.11568s0029 Bostr.2570s0066 Bostr.25993s0123 Bostr.0124s0128 Bostr.7128s0155 Bostr.15697s0334 Bostr.23794s0545 Bostr.12645s0041 Bostr.0568s0572 Bostr.2128s0094 Bostr.12302s0116 Bostr.19424s0205 Bostr.2902s0226 Bostr.0697s0021 Bostr.26527s0201 Bostr.0697s0105 Bostr.26833s0460
Bostr.2618s0026 Bostr.10273s0230 Bostr.22252s0082 Bostr.3359s0026 Bostr.18351s0253 Bostr.26675s0440 Bostr.26326s0165 Bostr.5022s0022 Bostr.7128s0488 Bostr.25219s0434 Bostr.20129s0514 Bostr.2570s0100 Bostr.19424s0224 Bostr.10273s0470 Bostr.10273s0019 Bostr.13671s0443 Bostr.7128s0522 Bostr.7128s0515 Bostr.26527s0336 Bostr.23794s0873 Bostr.15697s0060 Bostr.13130s0001 Bostr.26527s0025 Bostr.7200s0130 Bostr.19424s0323
Bostr.7867s0476 Bostr.2021s0017 Bostr.12659s0284 Bostr.26675s0028 Bostr.2570s0127 Bostr.26959s0385 Bostr.6251s0087 Bostr.25463s0387 Bostr.22252s0292 Bostr.6251s0152 Bostr.7867s1213 Bostr.7128s0452 Bostr.0597s0037 Bostr.26959s0365 Bostr.12645s0030 Bostr.28625s0144 Bostr.20129s0118 Bostr.10199s0011 Bostr.28625s0171 Bostr.2392s0057 Bostr.2902s0192 Bostr.0697s0062 Bostr.0597s0119 Bostr.28625s0205 Bostr.2021s0036
Bostr.15774s0128 Bostr.7867s1380 Bostr.26675s0413 Bostr.26959s0310 Bostr.2570s0243 Bostr.25463s0054 Bostr.3148s0254 Bostr.23794s0530 Bostr.7128s0517 Bostr.3640s0093 Bostr.7200s0036 Bostr.26527s0105 Bostr.2902s0299 Bostr.26833s0208 Bostr.19424s0750 Bostr.0597s0065 Bostr.3288s0157 Bostr.25993s0304 Bostr.25463s0028 Bostr.10199s0076 Bostr.25463s0259 Bostr.13671s0152 Bostr.13175s0013 Bostr.25463s0226 Bostr.13158s0187
Bostr.0556s0042 Bostr.26833s0397 Bostr.2570s0176 Bostr.26527s0092 Bostr.12659s0412 Bostr.0556s0570 Bostr.7867s0440 Bostr.7867s1516 Bostr.13129s0085 Bostr.20903s0019 Bostr.25463s0142 Bostr.25993s0376 Bostr.2128s0089 Bostr.5763s0019 Bostr.7365s0059 Bostr.12659s0258 Bostr.13671s0307 Bostr.12302s0017 Bostr.7867s1463 Bostr.4824s0055 Bostr.13671s0467 Bostr.5763s0006 Bostr.18473s0136 Bostr.26959s0313 Bostr.22157s0126
Bostr.13158s0166 Bostr.2902s0263 Bostr.19424s0871 Bostr.18473s0097 Bostr.19424s0947 Bostr.28625s0111 Bostr.7867s1277 Bostr.25993s0363 Bostr.18473s0382 Bostr.23794s0529 Bostr.22252s0282 Bostr.2902s0021 Bostr.26833s0131 Bostr.0556s0047 Bostr.20903s0169 Bostr.26675s0383 Bostr.1040s0026 Bostr.7128s0003 Bostr.20129s0073 Bostr.3640s0045 Bostr.26527s0100 Bostr.8819s0043 Bostr.20505s0062 Bostr.18351s0283 Bostr.29246s0036
Bostr.26833s0192 Bostr.1460s0181 Bostr.25463s0374 Bostr.14547s0029 Bostr.15774s0265 Bostr.12302s0102 Bostr.25993s0074 Bostr.25219s0350 Bostr.30275s0240 Bostr.13129s0494 Bostr.7200s0017 Bostr.2902s0346 Bostr.12302s0026 Bostr.3640s0055 Bostr.26833s0524 Bostr.26833s0019 Bostr.0124s0077 Bostr.23794s0773 Bostr.20903s0140 Bostr.30057s0084 Bostr.7867s0478 Bostr.8169s0037 Bostr.19424s0399 Bostr.20505s0092 Bostr.7305s0075
Bostr.13129s0358 Bostr.10199s0091 Bostr.23997s0021 Bostr.20505s0099 Bostr.15774s0212 Bostr.2021s0034 Bostr.13129s0184 Bostr.13671s0313 Bostr.26833s0577 Bostr.25542s0007 Bostr.28625s0046 Bostr.25494s0052 Bostr.23794s0712 Bostr.2128s0013 Bostr.19424s0342 Bostr.8705s0010 Bostr.10089s0022 Bostr.29223s0030 Bostr.9345s0068 Bostr.18351s0128 Bostr.19427s0023 Bostr.3288s0166 Bostr.13671s0137 Bostr.29223s0122 Bostr.13671s0328
Bostr.15774s0242 Bostr.11568s0052 Bostr.11774s0001 Bostr.23794s0568 Bostr.7867s1041 Bostr.25993s0111 Bostr.7128s0546 Bostr.29223s0187 Bostr.0556s0154 Bostr.25542s0079 Bostr.15697s0107 Bostr.24399s0051 Bostr.25219s0308 Bostr.8819s0074 Bostr.13083s0060 Bostr.19424s0820 Bostr.27895s0081 Bostr.10199s0146 Bostr.12659s0345 Bostr.10689s0121 Bostr.13208s0046 Bostr.3359s0081 Bostr.27991s0108 Bostr.30275s0402 Bostr.5325s0058
Bostr.26833s0703 Bostr.28625s0301 Bostr.15774s0172 Bostr.2902s0377 Bostr.7867s1406 Bostr.25219s0210 Bostr.19424s0351 Bostr.28625s0291 Bostr.25993s0218 Bostr.13129s0496 Bostr.7867s0412 Bostr.12659s0118 Bostr.20055s0065 Bostr.7867s0368 Bostr.18351s0158 Bostr.23794s0850 Bostr.23794s0272 Bostr.15654s0089 Bostr.0568s0091 Bostr.26833s0859 Bostr.3148s0003 Bostr.15774s0162 Bostr.3288s0025 Bostr.13129s0310 Bostr.0697s0054
Bostr.6251s0168 Bostr.7128s0367 Bostr.7867s0927 Bostr.18473s0067 Bostr.25219s0029 Bostr.5022s0161 Bostr.26833s0661 Bostr.10273s0292 Bostr.15774s0100 Bostr.28625s0174 Bostr.7128s0294 Bostr.6251s0074 Bostr.19424s0163 Bostr.15697s0308 Bostr.24513s0082 Bostr.2902s0041 Bostr.13129s0506 Bostr.7867s0154 Bostr.18473s0340 Bostr.26959s0424 Bostr.19424s0675 Bostr.30275s0083 Bostr.0556s0167 Bostr.19424s1133 Bostr.30275s0440
Bostr.13129s0156 Bostr.13129s0324 Bostr.13175s0024 Bostr.29223s0119 Bostr.25219s0413 Bostr.7200s0108 Bostr.29827s0107 Bostr.19424s0766 Bostr.25542s0032 Bostr.19424s0591 Bostr.23997s0001 Bostr.25542s0107 Bostr.20903s0203 Bostr.25542s0238 Bostr.25993s0497 Bostr.6864s0265 Bostr.3148s0156 Bostr.23794s0149 Bostr.10273s0263 Bostr.7902s0001 Bostr.6251s0086 Bostr.19424s0237 Bostr.18351s0223 Bostr.10273s0131 Bostr.5022s0058
Bostr.10273s0187 Bostr.5325s0024 Bostr.26527s0103 Bostr.5022s0083 Bostr.26833s0502 Bostr.7867s0695 Bostr.10040s0176 Bostr.2128s0051 Bostr.7903s0085 Bostr.6864s0263 Bostr.18351s0284 Bostr.1460s0178 Bostr.2128s0039 Bostr.23794s0321 Bostr.15697s0421 Bostr.7903s0050 Bostr.7867s0074 Bostr.13129s0426 Bostr.2570s0094 Bostr.19424s0303 Bostr.26675s0368 Bostr.8819s0075 Bostr.26833s0608 Bostr.8819s0029 Bostr.0597s0074
Bostr.13129s0344 Bostr.13129s0389 Bostr.26675s0073 Bostr.24399s0001 Bostr.7867s0171 Bostr.7128s0498 Bostr.7867s0972 Bostr.18351s0298 Bostr.26675s0207 Bostr.30275s0401 Bostr.19424s0144 Bostr.13208s0044 Bostr.26959s0175 Bostr.3359s0147 Bostr.23794s0527 Bostr.22252s0189 Bostr.13129s0291 Bostr.30275s0228 Bostr.23794s0262 Bostr.26833s0214 Bostr.26675s0183 Bostr.7903s0032 Bostr.7128s0159 Bostr.15697s0225
